EMBL GEMs Terasakiispira papahanaumokuakeensis PH27A: Histidine metabolism
Organism: Terasakiispira papahanaumokuakeensis PH27A
14 reactions and 17 genes.
The model file names no subsystems; reactions are grouped by the subsystem or pathway that their identifiers have in BiGG, VMH, KEGG or MetaCyc, so a group may be only a fragment of its pathway.

1. Phosphoribosylpyrophosphate synthetase (PRPPS), EC 2.7.6.1
   ATP + Alpha-D-Ribose 5-phosphate <=> AMP + H+ + 5-Phospho-alpha-D-ribose 1-diphosphate  (cytosol)
   Genes: WP_068997022.1 or WP_068997783.1

2. ATP phosphoribosyltransferase (ATPPRT), EC 2.4.2.17
   ATP + 5-Phospho-alpha-D-ribose 1-diphosphate => Diphosphate + 1-(5-Phosphoribosyl)-ATP  (cytosol)
   Genes: WP_068997073.1

3. Phosphoribosyl-ATP pyrophosphatase (PRATPP), EC 3.6.1.31
   H2O + 1-(5-Phosphoribosyl)-ATP => H+ + Diphosphate + 1-(5-Phosphoribosyl)-AMP  (cytosol)
   Genes: WP_068999145.1

4. Phosphoribosyl-AMP cyclohydrolase (PRAMPC), EC 3.5.4.19
   H2O + 1-(5-Phosphoribosyl)-AMP => 1-(5-Phosphoribosyl)-5-[(5-phosphoribosylamino)methylideneamino]imidazole-4-carboxamide  (cytosol)
   Genes: WP_068997808.1

5. 1-(5-phosphoribosyl)-5-[(5-phosphoribosylamino)methylideneamino)imidazole-4-carboxamide isomerase (PRMICI), EC 5.3.1.16
   1-(5-Phosphoribosyl)-5-[(5-phosphoribosylamino)methylideneamino]imidazole-4-carboxamide <=> 5-[(5-phospho-1-deoxyribulos-1-ylamino)methylideneamino]-1-(5-phosphoribosyl)imidazole-4-carboxamide  (cytosol)
   Genes: WP_069000083.1

6. Imidazole-glycerol-3-phosphate synthase (IG3PS), EC 4.1.3.-
   L-Glutamine + 5-[(5-phospho-1-deoxyribulos-1-ylamino)methylideneamino]-1-(5-phosphoribosyl)imidazole-4-carboxamide => 5-Amino-1-(5-Phospho-D-ribosyl)imidazole-4-carboxamide + D-erythro-1-(Imidazol-4-yl)glycerol 3-phosphate + L-Glutamate + H+  (cytosol)
   Genes: WP_069000082.1 and WP_069000084.1

7. Imidazoleglycerol-phosphate dehydratase (IGPDH), EC 4.2.1.19
   D-erythro-1-(Imidazol-4-yl)glycerol 3-phosphate => H2O + 3-(Imidazol-4-yl)-2-oxopropyl phosphate  (cytosol)
   Genes: WP_069000081.1

8. Histidinol-phosphate transaminase (HSTPT), EC 2.6.1.9
   L-Glutamate + 3-(Imidazol-4-yl)-2-oxopropyl phosphate => 2-Oxoglutarate + L-Histidinol phosphate  (cytosol)
   Genes: WP_068997075.1

9. Histidinol-phosphatase (HISTP), EC 3.1.3.15
   H2O + L-Histidinol phosphate => L-Histidinol + Phosphate  (cytosol)
   Genes: WP_068997792.1 or WP_068999745.1

10. Histidinol dehydrogenase (HISTD), EC 1.1.1.23
   H2O + L-Histidinol + 2 NAD+ => 3 H+ + L-Histidine + 2 NADH  (cytosol)
   Genes: WP_068997074.1

11. Histidase r (HISDr), EC 4.3.1.3
   L-Histidine => Ammonium + Urocanate  (cytosol)
   Genes: WP_068997936.1

12. Urocanase (URCN), EC 4.2.1.49
   H2O + Urocanate => 4-Imidazolone-5-propanoate  (cytosol)
   Genes: WP_068997935.1

13. Imidazolonepropionase (IZPN), EC 3.5.2.7
   H2O + 4-Imidazolone-5-propanoate => H+ + N-Formimidoyl-L-glutamate  (cytosol)
   Genes: WP_068997934.1

14. Formimidoylglutamase (FGLU), EC 3.5.3.8
   H+ + H2O + N-Formimidoyl-L-glutamate => L-Glutamate + Formamide  (cytosol)
   Genes: WP_084004532.1